Anaplerotic Reactions in Deinococcus apachensis DSM 19763
Subsystem of EMBL GEMs Deinococcus apachensis DSM 19763, a genome-scale metabolic model of Deinococcus apachensis DSM 19763. It holds 6 reactions and 8 genes.
The model file names no subsystems; reactions are grouped by the subsystem or pathway that their identifiers have in BiGG, VMH, KEGG or MetaCyc, so a group may be only a fragment of its pathway.

1. Malate synthase (MALS), EC 2.3.3.9
   Acetyl-CoA + Glyoxylate + H2O => CoA + H+ + L-Malate  (cytosol)
   Genes: WP_019587854.1 or WP_019587856.1

2. Malic enzyme (NAD) (ME1), EC 1.1.1.39
   L-Malate + NAD+ => CO2 + NADH + Pyruvate  (cytosol)
   Genes: WP_019586412.1 or WP_019586414.1

3. Inorganic diphosphatase (PPA), EC 3.6.1.1
   H2O + Diphosphate => H+ + 2 Phosphate  (cytosol)
   Genes: WP_019587365.1 or WP_019588041.1

4. Inorganic triphosphatase (PPA2), EC 3.6.1.25
   H2O + Inorganic triphosphate => H+ + Phosphate + Diphosphate  (cytosol)
   Genes: WP_019588041.1

5. Phosphoenolpyruvate carboxylase (PPC), EC 4.1.1.31
   CO2 + H2O + Phosphoenolpyruvate => H+ + Oxaloacetate + Phosphate  (cytosol)
   Genes: WP_019584796.1

6. Phosphoenolpyruvate carboxykinase (PPCK), EC 4.1.1.49
   ATP + Oxaloacetate => ADP + CO2 + Phosphoenolpyruvate  (cytosol)
   Genes: WP_019585603.1